One subsystem of ecModel_batch (Yeast-Species-GEMs, ec_Saccharomyces_eubayanus_GEM), a genome-scale metabolic model of Saccharomyces eubayanus: 3 reactions and 3 genes.

- hydrogen peroxide + TRX1 => pmet_r_0552 in the peroxisome. hydrogen peroxide reductase (thioredoxin) (arm), encoded by (TRX2 [A0A0L8RJU6_SACEU] and AHP1 [A0A0L8RF31_SACEU]) or (TRX1 [YLR043C] and AHP1 [A0A0L8RF31_SACEU]).
- pmet_r_0552 [peroxisome] + 2.9026e-07 prot_A0A0L8RF31 [cytoplasm] + 2.9026e-07 prot_A0A0L8RJU6 [cytoplasm] => 2 H2O [peroxisome] + TRX1 disulphide [peroxisome]. hydrogen peroxide reductase (thioredoxin) (No1), encoded by TRX2 [A0A0L8RJU6_SACEU] and AHP1 [A0A0L8RF31_SACEU].
- pmet_r_0552 [peroxisome] + 2.9026e-07 prot_A0A0L8RF31 [cytoplasm] => 2 H2O [peroxisome] + TRX1 disulphide [peroxisome]. hydrogen peroxide reductase (thioredoxin) (No2), encoded by AHP1 [A0A0L8RF31_SACEU].

Genes: TRX2, AHP1, TRX1

Subsystem: Sulfur relay system